Thymidylate biosynthesis in Candidatus Hamiltonella defensa Bemisia tabaci MEAM1

Genome GCF_002285855.1 (Gammaproteobacteria); 4 of 7 orthologous groups present.

- Dcd, dCTP deaminase (COG0717; EC 3.5.4.13): BA171_RS03835 (WP_016856782.1, 193 aa)
  dCTP + H2O + H(+) = dUTP + NH4(+)
- Dut, dUTP pyrophosphatase (dUTPase) (COG0756; EC 3.6.1.23): BA171_RS03525 (WP_046493419.1, 152 aa)
  dUTP + H2O = dUMP + diphosphate + H(+)
- ThyA, Thymidylate synthase (COG0207; EC 2.1.1.45): BA171_RS05855 (WP_016856808.1, 264 aa)
  dUMP + (6R)-5,10-methylene-5,6,7,8-tetrahydrofolate = 7,8-dihydrofolate + dTMP
- Tmk, Thymidylate kinase (COG0125; EC 2.7.4.9): BA171_RS05010 (WP_046493478.1, 210 aa)
  dTMP + ATP = dTDP + ADP
Not found in this genome: NrdD (COG1328), Dut2 (COG4508), ThyX (COG1351)
